# Glycolysis / Gluconeogenesis - Vibrio breoganii
KEGG pathway vbr00010
Organism: Vibrio breoganii (Prokaryotes > Bacteria > other Gammaproteobacteria > Vibrio)
Derived from the reference map by orthology, which does not show that the pathway is active here.
Class: Metabolism > Carbohydrate metabolism

Gluconeogenesis, oxaloacetate => fructose-6P (module M00003, complete in this genome):
1. Oxaloacetate => Phosphoenolpyruvate. ATP + Oxaloacetate <=> ADP + Phosphoenolpyruvate + CO2 (R00341, EC 4.1.1.49). Catalysed by phosphoenolpyruvate carboxykinase (ATP): A6E01_00690.
2. Phosphoenolpyruvate <=> 2-Phospho-D-glycerate. 2-Phospho-D-glycerate <=> Phosphoenolpyruvate + H2O (R00658, EC 4.2.1.11). Catalysed by enolase 1/2/3: A6E01_10850.
3. 2-Phospho-D-glycerate <=> 3-Phospho-D-glycerate (R01518, EC 5.4.2.12). Catalysed by 2,3-bisphosphoglycerate-independent phosphoglycerate mutase: A6E01_12090.
4. 3-Phospho-D-glycerate <=> 3-Phospho-D-glyceroyl phosphate. ATP + 3-Phospho-D-glycerate <=> ADP + 3-Phospho-D-glyceroyl phosphate (R01512, EC 2.7.2.3). Catalysed by phosphoglycerate kinase: A6E01_11015.
5. 3-Phospho-D-glyceroyl phosphate <=> D-Glyceraldehyde 3-phosphate. D-Glyceraldehyde 3-phosphate + Orthophosphate + NAD+ <=> 3-Phospho-D-glyceroyl phosphate + NADH + H+ (R01061, EC 1.2.1.12). Catalysed by glyceraldehyde 3-phosphate dehydrogenase (phosphorylating): A6E01_08390.
6. D-Glyceraldehyde 3-phosphate <=> Glycerone phosphate (R01015, EC 5.3.1.1). Catalysed by triosephosphate isomerase (TIM): A6E01_12120.
7. Glycerone phosphate + D-Glyceraldehyde 3-phosphate <=> D-Fructose 1,6-bisphosphate. D-Fructose 1,6-bisphosphate <=> Glycerone phosphate + D-Glyceraldehyde 3-phosphate (R01068, EC 4.1.2.13). Catalysed by fructose-bisphosphate aldolase, class II: A6E01_11010.
8. D-Fructose 1,6-bisphosphate => D-Fructose 6-phosphate. D-Fructose 1,6-bisphosphate + H2O <=> D-Fructose 6-phosphate + Orthophosphate (R00762, EC 3.1.3.11). Catalysed by fructose-1,6-bisphosphatase II: A6E01_09010, A6E01_12105; fructose-1,6-bisphosphatase I: A6E01_01475.

Pyruvate oxidation, pyruvate => acetyl-CoA (module M00307, complete in this genome):
1. Pyruvate + Thiamin diphosphate => 2-(alpha-Hydroxyethyl)thiamine diphosphate. Pyruvate + Thiamin diphosphate <=> 2-(alpha-Hydroxyethyl)thiamine diphosphate + CO2 (R00014, EC 1.2.4.1). Catalysed by pyruvate dehydrogenase E1 component: A6E01_10610.
2. 2-(alpha-Hydroxyethyl)thiamine diphosphate + Enzyme N6-(lipoyl)lysine <=> [Dihydrolipoyllysine-residue acetyltransferase] S-acetyldihydrolipoyllysine + Thiamin diphosphate (R03270, EC 1.2.4.1). Catalysed by pyruvate dehydrogenase E1 component: A6E01_10610.
3. [Dihydrolipoyllysine-residue acetyltransferase] S-acetyldihydrolipoyllysine <=> Acetyl-CoA + Enzyme N6-(dihydrolipoyl)lysine. Acetyl-CoA + Enzyme N6-(dihydrolipoyl)lysine <=> CoA + [Dihydrolipoyllysine-residue acetyltransferase] S-acetyldihydrolipoyllysine (R02569, EC 2.3.1.12). Catalysed by pyruvate dehydrogenase E2 component (dihydrolipoyllysine-residue acetyltransferase): aceF (A6E01_10605).
  Alternative to steps 1-3: Pyruvate => Acetyl-CoA. Pyruvate + CoA + NAD+ <=> Acetyl-CoA + CO2 + NADH + H+ (R00209, EC 1.2.1.104). Catalysed by pyruvate dehydrogenase E1 component: A6E01_10610; dihydrolipoyl dehydrogenase: A6E01_01050, A6E01_10600; pyruvate dehydrogenase E2 component (dihydrolipoyllysine-residue acetyltransferase): aceF. Alternatively: 2 Reduced ferredoxin + Acetyl-CoA + CO2 + 2 H+ <=> 2 Oxidized ferredoxin + Pyruvate + CoA (R01196, EC 1.2.7.1). Catalysed by pyruvate-ferredoxin/flavodoxin oxidoreductase: A6E01_07810. Alternatively: Pyruvate + CoA + Oxidized flavodoxin <=> Acetyl-CoA + CO2 + Reduced flavodoxin (R10866, EC 1.2.8.1). Catalysed by pyruvate-ferredoxin/flavodoxin oxidoreductase: A6E01_07810.
4. Enzyme N6-(dihydrolipoyl)lysine <=> Enzyme N6-(lipoyl)lysine. Enzyme N6-(dihydrolipoyl)lysine + NAD+ <=> Enzyme N6-(lipoyl)lysine + NADH + H+ (R07618, EC 1.8.1.4). Catalysed by dihydrolipoyl dehydrogenase: A6E01_01050, A6E01_10600.

Glycolysis (Embden-Meyerhof pathway), glucose => pyruvate (module M00001, partly present):
1. alpha-D-Glucose => alpha-D-Glucose 6-phosphate. Reaction R01786 or R02189 or R09085. No gene is listed for this step.
2. alpha-D-Glucose 6-phosphate <=> D-Fructose 6-phosphate (R13199, EC 5.3.1.9). Catalysed by glucose-6-phosphate isomerase: A6E01_11790.
3. D-Fructose 6-phosphate => D-Fructose 1,6-bisphosphate. ATP + D-Fructose 6-phosphate <=> ADP + D-Fructose 1,6-bisphosphate (R00756, EC 2.7.1.11). Catalysed by 6-phosphofructokinase 1: A6E01_12125.
4. D-Fructose 1,6-bisphosphate <=> Glycerone phosphate + D-Glyceraldehyde 3-phosphate. Reaction R01068 (A6E01_11010), as in step 7 of module M00003.
5. Glycerone phosphate <=> D-Glyceraldehyde 3-phosphate. Reaction R01015 (A6E01_12120), as in step 6 of module M00003.
6. D-Glyceraldehyde 3-phosphate <=> 3-Phospho-D-glyceroyl phosphate. Reaction R01061 (A6E01_08390), as in step 5 of module M00003.
7. 3-Phospho-D-glyceroyl phosphate <=> 3-Phospho-D-glycerate. Reaction R01512 (A6E01_11015), as in step 4 of module M00003.
8. 3-Phospho-D-glycerate <=> 2-Phospho-D-glycerate. Reaction R01518 (A6E01_12090), as in step 3 of module M00003.
9. 2-Phospho-D-glycerate <=> Phosphoenolpyruvate. Reaction R00658 (A6E01_10850), as in step 2 of module M00003.
10. Phosphoenolpyruvate => Pyruvate. ATP + Pyruvate <=> ADP + Phosphoenolpyruvate (R00200, EC 2.7.1.40). Catalysed by pyruvate kinase: A6E01_01690.

Further reactions:
  alpha-D-Glucose <=> beta-D-Glucose (R01602, EC 5.1.3.3). Catalysed by aldose 1-epimerase: A6E01_02985, A6E01_17875.
  alpha-D-Glucose 6-phosphate <=> beta-D-Glucose 6-phosphate (R02739, EC 5.1.3.15, 5.3.1.9). Catalysed by glucose-6-phosphate 1-epimerase: A6E01_08395; glucose-6-phosphate isomerase: A6E01_11790.
  alpha-D-Glucose 6-phosphate <=> beta-D-Fructose 6-phosphate (R02740, EC 5.3.1.9). Catalysed by glucose-6-phosphate isomerase: A6E01_11790.
  Acetate => Acetyl-CoA. ATP + Acetate + CoA <=> AMP + Diphosphate + Acetyl-CoA (R00235, EC 6.2.1.1). Catalysed by acetyl-CoA synthetase: A6E01_12220.
  Ethanol <=> Acetaldehyde. Ethanol + NAD+ <=> Acetaldehyde + NADH + H+ (R00754, EC 1.1.1.1). Catalysed by S-(hydroxymethyl)glutathione dehydrogenase / alcohol dehydrogenase: A6E01_09965; acetaldehyde dehydrogenase / alcohol dehydrogenase: A6E01_04065.
  D-Glucose 1-phosphate <=> alpha-D-Glucose 6-phosphate (R00959, EC 5.4.2.2). Catalysed by phosphoglucomutase: A6E01_09285.
  D-Glucose => alpha-D-Glucose 6-phosphate. Protein N(pi)-phospho-L-histidine + D-Glucose <=> Protein histidine + alpha-D-Glucose 6-phosphate (R02738, EC 2.7.1.199). Catalysed by sugar PTS system EIIA component: A6E01_09465; glucose PTS system EIICB or EIICBA component: A6E01_07565, A6E01_08800.
  Salicin => Salicin 6-phosphate. Protein N(pi)-phospho-L-histidine + Salicin <=> Protein histidine + Salicin 6-phosphate (R04394, EC 2.7.1.-). Catalysed by sugar PTS system EIIA component: A6E01_09465.
  Salicin 6-phosphate => beta-D-Glucose 6-phosphate. Salicin 6-phosphate + H2O <=> Salicyl alcohol + beta-D-Glucose 6-phosphate (R05134, EC 3.2.1.86). Catalysed by 6-phospho-beta-glucosidase: A6E01_06000; 6-phospho-beta-glucosidase: A6E01_16650.
  Arbutin => Arbutin 6-phosphate. Protein N(pi)-phospho-L-histidine + Arbutin <=> Protein histidine + Arbutin 6-phosphate (R05132, EC 2.7.1.-). Catalysed by sugar PTS system EIIA component: A6E01_09465.
  Arbutin 6-phosphate => beta-D-Glucose 6-phosphate. Arbutin 6-phosphate + H2O <=> Hydroquinone + beta-D-Glucose 6-phosphate (R05133, EC 3.2.1.86). Catalysed by 6-phospho-beta-glucosidase: A6E01_06000; 6-phospho-beta-glucosidase: A6E01_16650.

Modules complete in this genome:
  Glycolysis, core module involving three-carbon compounds (M00002)
  Gluconeogenesis, oxaloacetate => fructose-6P (M00003)
  Pyruvate oxidation, pyruvate => acetyl-CoA (M00307)
